Spermidine biosynthesis in Roseivirga misakiensis

Class: Amine and polyamine biosynthesis. Proteins placed by automatic annotation (unreviewed entries).

Sub-pathway: spermidine from putrescine
Step 1 of 1: spermidine synthase (EC 2.5.1.16). Genes: speE (BFP71_13240, A0A1E5SZ80), speE (BFP71_02865, A0A1E5T5H4), speE (BFP71_02880, A0A1E5T5L0)
  S-adenosyl 3-(methylsulfanyl)propylamine + putrescine = S-methyl-5'-thioadenosine + spermidine + H(+) [RHEA:12721]
